Protoporphyrin-IX biosynthesis in Enterovirga aerilata

Class: Porphyrin-containing compound metabolism. Proteins placed by automatic annotation (unreviewed entries).

Sub-pathway: 5-aminolevulinate from glycine
Step 1 of 1: 5-aminolevulinate synthase (EC 2.3.1.37). Genes: hemA (HJG44_22325, A0A849IG07)
  succinyl-CoA + glycine + H(+) = 5-aminolevulinate + CO2 + CoA [RHEA:12921]

Sub-pathway: coproporphyrinogen-III from 5-aminolevulinate
Step 1 of 4: porphobilinogen synthase (EC 4.2.1.24). Genes: hemB (HJG44_12925, A0A849IAK1)
  2 5-aminolevulinate = porphobilinogen + 2 H2O + H(+) [RHEA:24064]
Step 2 of 4: hydroxymethylbilane synthase (EC 2.5.1.61). Genes: hemC (HJG44_16465, A0A849IDB7)
  4 porphobilinogen + H2O = hydroxymethylbilane + 4 NH4(+) [RHEA:13185]
Step 4 of 4: uroporphyrinogen decarboxylase (EC 4.1.1.37). Genes: hemE (HJG44_14980, A0A849ICC3)
  uroporphyrinogen III + 4 H(+) = coproporphyrinogen III + 4 CO2 [RHEA:19865]

Sub-pathway: protoporphyrinogen-IX from coproporphyrinogen-III (AdoMet route)
Step 1 of 1: coproporphyrinogen dehydrogenase (EC 1.3.98.3). Genes: hemN (HJG44_07390, A0A849I4C9)
  coproporphyrinogen III + 2 S-adenosyl-L-methionine = protoporphyrinogen IX + 2 5'-deoxyadenosine + 2 L-methionine + 2 CO2 [RHEA:15425]

Sub-pathway: protoporphyrinogen-IX from coproporphyrinogen-III (O2 route)
Step 1 of 1: coproporphyrinogen oxidase (EC 1.3.3.3). Genes: hemF (HJG44_01210, A0A849I0C5)
  coproporphyrinogen III + O2 + 2 H(+) = protoporphyrinogen IX + 2 CO2 + 2 H2O [RHEA:18257]

Sub-pathway: protoporphyrin-IX from protoporphyrinogen-IX
Step 1 of 1. Genes: hemJ (HJG44_14985, A0A849I8P9)
  protoporphyrinogen IX + 3 A = protoporphyrin IX + 3 AH2 [RHEA:62000]
